Caffeine metabolism in Pseudomonas silesiensis
Subsystem of 1853130.6 (emmamglass/ProbioticsAndWomensHealth), a genome-scale metabolic model of Pseudomonas silesiensis. It holds 8 reactions and 1 gene.
The model file names no subsystems; reactions are grouped by the subsystem or pathway that their identifiers have in BiGG, VMH, KEGG or MetaCyc, so a group may be only a fragment of its pathway.

1. rxn07760 (rxn07760_c), EC 1.13.12.-
   1-Methylxanthine + NADPH + O2 + H+ -> H2O + NADP + Formaldehyde + XAN  (cytosol)
   Genes: ag:AFD03116

2. rxn07746 (rxn07746_c), EC 1.13.12.-
   Caffeine + NADPH + O2 + H+ -> Theobromine + H2O + NADP + Formaldehyde  (cytosol)
   Genes: ag:AFD03116

3. rxn07763 (rxn07763_c), EC 1.13.12.-
   Theophylline + NADH + O2 + H+ -> 3-Methylxanthine + H2O + NAD + Formaldehyde  (cytosol)
   Genes: ag:AFD03116

4. rxn07745 (rxn07745_c), EC 1.13.12.-, 1.14.13.178
   NADH + O2 + H+ + Caffeine -> H2O + NAD + Formaldehyde + Theobromine  (cytosol)
   Genes: ag:AFD03116

5. rxn07764 (rxn07764_c), EC 1.13.12.-
   NADPH + O2 + H+ + Theophylline -> H2O + NADP + Formaldehyde + 3-Methylxanthine  (cytosol)
   Genes: ag:AFD03116

6. rxn07747 (rxn07747_c), EC 1.13.12.-
   Paraxanthine + NADH + O2 + H+ -> 7-Methylxanthine + H2O + NAD + Formaldehyde  (cytosol)
   Genes: ag:AFD03116

7. rxn07759 (rxn07759_c), EC 1.13.12.-
   NADH + O2 + H+ + 1-Methylxanthine -> H2O + NAD + Formaldehyde + XAN  (cytosol)
   Genes: ag:AFD03116

8. rxn07748 (rxn07748_c), EC 1.13.12.-
   NADPH + O2 + H+ + Paraxanthine -> H2O + NADP + Formaldehyde + 7-Methylxanthine  (cytosol)
   Genes: ag:AFD03116